MapMan bin: RNA processing > ribonuclease activities > RNA-dependent RNase P complex
Species: Quercus lobata
Database: MapMan bin assignment (PLAZA 5.0)
Identifier: 16.6.3
Parent bin: RNA processing > ribonuclease activities
Child terms with annotated genes: RNA processing > ribonuclease activities > RNA-dependent RNase P complex > component POP1 (1); RNA processing > ribonuclease activities > RNA-dependent RNase P complex > component RPP30/POP2 (2); RNA processing > ribonuclease activities > RNA-dependent RNase P complex > component RPP38/POP3 (1); RNA processing > ribonuclease activities > RNA-dependent RNase P complex > component RPP29/POP4 (2); RNA processing > ribonuclease activities > RNA-dependent RNase P complex > component RPP14/POP5 (4); RNA processing > ribonuclease activities > RNA-dependent RNase P complex > component RPP25/POP6 or RPP20/POP7 (4); RNA processing > ribonuclease activities > RNA-dependent RNase P complex > component RPP21 (2)

RNA processing > ribonuclease activities > RNA-dependent RNase P complex > component POP1 (1):
POP1

RNA processing > ribonuclease activities > RNA-dependent RNase P complex > component RPP30/POP2 (2):
- GAF1 (Polymerase/histidinol phosphatase-like protein)
- QL03p025644

RNA processing > ribonuclease activities > RNA-dependent RNase P complex > component RPP38/POP3 (1):
- LOC115988638 (Ribosomal protein L7Ae/L30e/S12e/Gadd45 family protein)

RNA processing > ribonuclease activities > RNA-dependent RNase P complex > component RPP29/POP4 (2):
LOC115981686, LOC115953709

RNA processing > ribonuclease activities > RNA-dependent RNase P complex > component RPP14/POP5 (4):
EMB1687, QL04p035447, QL09p006020, QL09p006057

RNA processing > ribonuclease activities > RNA-dependent RNase P complex > component RPP25/POP6 or RPP20/POP7 (4):
- LOC115974541 (ribonuclease P protein subunit p25-like protein)
- LOC115975538 (ribonuclease P protein subunit p25-like)
- LOC115977877 (ribonuclease P protein subunit p25-like)
- LOC115995470 (paraneoplastic antigen Ma6E-like)

RNA processing > ribonuclease activities > RNA-dependent RNase P complex > component RPP21 (2):
LOC115969783 LOC115989331
